Riboflavin biosynthesis in Anaerobacillus alkalilacustris

Class: Cofactor biosynthesis. Proteins placed by automatic annotation (unreviewed entries).

Sub-pathway: 2-hydroxy-3-oxobutyl phosphate from D-ribulose 5-phosphate
Step 1 of 1: 3,4-dihydroxy-2-butanone-4-phosphate synthase (EC 4.1.99.12); GTP cyclohydrolase II (EC 3.5.4.25). Genes: ribBA (BKP37_17400, A0A1S2LDW8)
  D-ribulose 5-phosphate = (2S)-2-hydroxy-3-oxobutyl phosphate + formate + H(+) [RHEA:18457]
  GTP + 4 H2O = 2,5-diamino-6-hydroxy-4-(5-phosphoribosylamino)-pyrimidine + formate + 2 phosphate + 3 H(+) [RHEA:23704]

Sub-pathway: 5-amino-6-(D-ribitylamino)uracil from GTP
Step 2 of 4: diaminohydroxyphosphoribosylaminopyrimidine deaminase (EC 3.5.4.26); 5-amino-6-(5-phosphoribosylamino)uracil reductase (EC 1.1.1.193). Genes: BKP37_17410 (A0A1S2LEG3)
  2,5-diamino-6-hydroxy-4-(5-phosphoribosylamino)-pyrimidine + H2O + H(+) = 5-amino-6-(5-phospho-D-ribosylamino)uracil + NH4(+) [RHEA:21868]
  5-amino-6-(5-phospho-D-ribitylamino)uracil + NADP(+) = 5-amino-6-(5-phospho-D-ribosylamino)uracil + NADPH + H(+) [RHEA:17845]

Sub-pathway: riboflavin from 2-hydroxy-3-oxobutyl phosphate and 5-amino-6-(D-ribitylamino)uracil
Step 1 of 2: 6,7-dimethyl-8-ribityllumazine synthase (EC 2.5.1.78). Genes: ribH (BKP37_17395, A0A1S2LE96)
  (2S)-2-hydroxy-3-oxobutyl phosphate + 5-amino-6-(D-ribitylamino)uracil = 6,7-dimethyl-8-(1-D-ribityl)lumazine + phosphate + 2 H2O + H(+) [RHEA:26152]
